A KEGG organism pathway
Organism: Rissa tridactyla (black-legged kittiwake) (Eukaryotes > Animals > Birds > other Neoaves)
Projected from a reference pathway through KEGG orthologs, so not all of it need apply to this organism.

[Reactions]
beta-Carotene => Retinal. beta-Carotene + Oxygen <=> 2 Retinal (R00032, EC 1.13.11.63). Catalysed by beta-carotene 15,15'-dioxygenase: BCO1 (128909196).
Retinal => Retinoate. Retinal + NAD+ + H2O <=> Retinoate + NADH + H+ (R02123, EC 1.2.1.36). Catalysed by retinal dehydrogenase: ALDH1A2 (128914644), ALDH1A1 (128902872), ALDH1A3 (128915126).
Retinoate => all-trans-Retinoyl-beta-glucuronide. Retinoate + UDP-glucuronate <=> all-trans-Retinoyl-beta-glucuronide + UDP (R02902, EC 2.4.1.17). Catalysed by glucuronosyltransferase: 128912751, 128912753, 128912754, 128909737.
Retinoate => all-trans-18-Hydroxyretinoic acid. Retinoate + [Reduced NADPH---hemoprotein reductase] + Oxygen <=> all-trans-18-Hydroxyretinoic acid + [Oxidized NADPH---hemoprotein reductase] + H2O (R08390, EC 1.14.14.1, 1.14.14.-). Catalysed by cytochrome P450 family 2 subfamily C: 128911029, 128911351, 128911515, 128911560, 128911561, 128917900; cytochrome P450 family 3 subfamily A: 128914111, 128914308; cytochrome P450 family 26 subfamily A: 128911658; cytochrome P450 family 26 subfamily B: 128910116; cytochrome P450 family 26 subfamily C: 128911657.
Retinoate => all-trans-5,6-Epoxyretinoic acid. Retinoate + NADPH + H+ + Oxygen <=> all-trans-5,6-Epoxyretinoic acid + NADP+ + H2O (R08391, EC 1.14.14.1). Catalysed by cytochrome P450 family 3 subfamily A: 128914111, 128914308.
Retinoate => all-trans-4-Hydroxyretinoic acid. Retinoate + [Reduced NADPH---hemoprotein reductase] + Oxygen <=> all-trans-4-Hydroxyretinoic acid + [Oxidized NADPH---hemoprotein reductase] + H2O (R08392, EC 1.14.14.1, 1.14.14.-). Catalysed by cytochrome P450 family 2 subfamily C: 128911029, 128911351, 128911515, 128911560, 128911561, 128917900; cytochrome P450 family 2 subfamily W1: 128913807, 128914146; cytochrome P450 family 3 subfamily A: 128914111, 128914308; cytochrome P450 family 26 subfamily A: 128911658; cytochrome P450 family 26 subfamily B: 128910116; cytochrome P450 family 26 subfamily C: 128911657.
Retinal => Retinoate. Retinal + Oxygen + H2O <=> Retinoate + Hydrogen peroxide (R02125, EC 1.2.3.1). Catalysed by aldehyde oxidase: AOX1 (128912438).
11-cis-Retinal <=> 11-cis-Retinol. 11-cis-Retinol + NAD+ <=> 11-cis-Retinal + NADH + H+ (R03048, EC 1.1.1.315, 1.1.1.-). Catalysed by 11-cis-retinol dehydrogenase / 3alpha-hydroxysteroid dehydrogenase: RDH5 (128903176); retinol dehydrogenase 10: RDH10 (128904997).
11-cis-Retinol => 11-cis-Retinyl palmitate. Palmitoylphosphatidylcholine + 11-cis-Retinol <=> 11-cis-Retinyl palmitate + 2-Acyl-sn-glycero-3-phosphocholine (R08389, EC 2.3.1.135). Catalysed by phosphatidylcholine-retinol O-acyltransferase: LRAT (128910162).
11-cis-Retinal <=> 11-cis-Retinol. 11-cis-Retinol + NADP+ <=> 11-cis-Retinal + NADPH + H+ (R08380, EC 1.1.1.-). Catalysed by retinol dehydrogenase 10: RDH10.
9-cis-Retinol <=> 9-cis-Retinal. 9-cis-Retinol + NAD+ <=> 9-cis-Retinal + NADH + H+ (R08382, EC 1.1.1.315). Catalysed by 11-cis-retinol dehydrogenase / 3alpha-hydroxysteroid dehydrogenase: RDH5.
9-cis-Retinal => 9-cis-Retinoic acid. 9-cis-Retinal + Oxygen + H2O <=> 9-cis-Retinoic acid + Hydrogen peroxide (R08384, EC 1.2.3.1). Catalysed by aldehyde oxidase: AOX1.
9-cis-Retinal => 9-cis-Retinoic acid. 9-cis-Retinal + NAD+ + H2O <=> 9-cis-Retinoic acid + NADH + H+ (R08385, EC 1.2.1.36). Catalysed by retinal dehydrogenase: ALDH1A2, ALDH1A1, ALDH1A3.
9-cis-Retinol <=> 9-cis-Retinal. 9-cis-Retinol + NADP+ <=> 9-cis-Retinal + NADPH + H+ (R08383, EC 1.1.1.-). Catalysed by dehydrogenase/reductase SDR family member 4: 128903905; retinol dehydrogenase 12: 128908200.
Retinol <=> Retinal. Retinol + NAD+ <=> Retinal + NADH + H+ (R02124, EC 1.1.1.1, 1.1.1.105). Catalysed by S-(hydroxymethyl)glutathione dehydrogenase / alcohol dehydrogenase: 128910001; retinol dehydrogenase / 3alpha-hydroxysteroid dehydrogenase: DHRS9 (128912491); retinol dehydrogenase 16: 128903211, 128903212; alcohol dehydrogenase 1/7: 128909877, 128910002; all-trans-retinol dehydrogenase (NAD+): 128905657, SDR16C5 (128905813).
Retinyl ester => Retinol. Retinyl palmitate + H2O <=> Retinol + Hexadecanoic acid (R02368, EC 3.1.1.-). Catalysed by patatin-like phospholipase domain-containing protein 4: PNPLA4 (128916356).
Retinol => all-trans-13,14-Dihydroretinol. all-trans-13,14-Dihydroretinol + Acceptor <=> Retinol + Reduced acceptor (R07163, EC 1.3.99.23). Catalysed by all-trans-retinol 13,14-reductase: 128919269, RETSAT (128919674).
Retinol <=> Retinal. Retinol + NADP+ <=> Retinal + NADPH + H+ (R08379, EC 1.1.1.300, 1.1.1.-). Catalysed by short-chain dehydrogenase/reductase 3: DHRS3 (128918294); dehydrogenase/reductase SDR family member 4: 128903905; retinol dehydrogenase 8: RDH8 (128901441), 128919323, 128914300; retinol dehydrogenase 10: RDH10; retinol dehydrogenase 12: 128908200.
Retinol => Retinyl ester. Phosphatidylcholine + Retinol <=> 2-Acyl-sn-glycero-3-phosphocholine + Retinyl ester (R08387, EC 2.3.1.135). Catalysed by phosphatidylcholine-retinol O-acyltransferase: LRAT.
Retinyl ester => 11-cis-Retinol. Retinyl ester + H2O <=> 11-cis-Retinol + Fatty acid (R08388, EC 3.1.1.64). Catalysed by retinoid isomerohydrolase / lutein isomerase: RPE65 (128913919).
Retinol => all-trans-3,4-Didehydroretinol. Retinol + 2 Reduced adrenal ferredoxin + 2 H+ + Oxygen <=> all-trans-3,4-Didehydroretinol + 2 Oxidized adrenal ferredoxin + 2 H2O (R11952, EC 1.14.19.53). Catalysed by all-trans-retinol 3,4-desaturase: 128913044.

[Compounds on the reference map, across all species]
Retinal; Retinol; Retinoate; Rhodopsin; 11-cis-Retinol; Retinyl ester; beta-Carotene; 11-cis-Retinal; Retinyl palmitate; 11-cis-Retinyl palmitate; Bathorhodopsin; Lumirhodopsin; Metarhodopsin; Iodopsin; all-trans-Retinoyl-beta-glucuronide; all-trans-13,14-Dihydroretinol; 9-cis-Retinoic acid; all-trans-4-Hydroxyretinoic acid; all-trans-4-Oxoretinoic acid; all-trans-18-Hydroxyretinoic acid; all-trans-5,6-Epoxyretinoic acid; 9-cis-Retinal; 9-cis-Retinol; 4-Oxoretinol; all-trans-3,4-Didehydroretinol

Name of this pathway: Retinol metabolism - Rissa tridactyla (black-legged kittiwake)
KEGG pathway rtd00830
Class: Metabolism > Metabolism of cofactors and vitamins
